Lipopolysaccharide biosynthesis in Sphingomonas horti

Class: Bacterial outer membrane biogenesis. Proteins placed by automatic annotation (unreviewed entries).

Member: 3-deoxy-8-phosphooctulonate synthase (EC 2.5.1.55). Genes: kdsA (GON01_02320, A0A6I4IXI1)
  D-arabinose 5-phosphate + phosphoenolpyruvate + H2O = 3-deoxy-alpha-D-manno-2-octulosonate-8-phosphate + phosphate [RHEA:14053]
